Organism: Brassica napus
Source: MapMan bin assignment (PLAZA 5.0)

Genes assigned to this bin (15):
A01p02210, A01p29650, A01p34180, A03p33380, A08p22350, A09p11960, A09p17070, A09p17080, A09p17110, C01p02410, C01p37460, C03p79960, C09p14080, C09p21120, C09p21260

MapMan bin: RNA processing > pre-mRNA splicing > U2-type-intron-specific major spliceosome > U2 small nuclear ribonucleoprotein particle (snRNP) > U2AF pre-RNA splicing auxiliary factor heterodimer > large subunit U2AF2/U2AF65
Identifier: 16.2.1.2.11.2
Parent bin: RNA processing > pre-mRNA splicing > U2-type-intron-specific major spliceosome > U2 small nuclear ribonucleoprotein particle (snRNP) > U2AF pre-RNA splicing auxiliary factor heterodimer
